Clusters of the STRING functional association network
Organism: Bos taurus

Mixed, incl. Cytochrome c oxidase subunit IV, and Cytochrome c oxidase, subunit VIa: COX7A2, COX6A1, COX4I2, COX8A, COX6B2
DNA cytosine deamination, and Cytochrome c oxidase subunit VIIc: APOBEC3H, C28H1orf198, LOC101903567, ENSBTAP00000066350, APOBEC3Z1
Cytochrome oxidase c subunit VIII, and NADH-ubiquinone reductase complex 1 MLRQ subunit: NDUFA4L2, LOC783202, ENSBTAP00000057339, LOC100300759, LOC100296227
Proton-transporting ATP synthase complex: ATP5F1D, ATP5F1A, ATP5MC3, ATP5MC2, ATP5IF1, ATP5PB, ATP5MG, ATP5MD, ATP5F1B, ATP5PO, ATP5MC1, ATP5PF, ATP5MPL, LOC101907000, E1BCK5_BOVIN, E1BAB3_BOVIN, ATP5F1E, ATP8, ATP6, ATP5ME-2, ENSBTAP00000057084, ENSBTAP00000057922, LOC132345003, DMAC2L, ENSBTAP00000061214, ENSBTAP00000061247, LOC132343467, ATP5ME, ATP5F1C, ENSBTAP00000064698, ENSBTAP00000064872, ENSBTAP00000066375, LOC101906916, ATP5PD, LOC781809, ENSBTAP00000069842, ATP5MF, ENSBTAP00000070033, LOC788745, LOC132343201, ENSBTAP00000072159, ENSBTAP00000072689
Mitochondrial proton-transporting ATP synthase complex: ATP5F1D, ATP5F1A, ATP5MC3, ATP5MC2, ATP5IF1, ATP5PB, ATP5MG, ATP5MD, ATP5F1B, ATP5PO, ATP5MC1, ATP5PF, ATP5MPL, LOC101907000, E1BCK5_BOVIN, E1BAB3_BOVIN, ATP5F1E, ATP8, ATP6, ATP5ME-2, ENSBTAP00000057084, ENSBTAP00000057922, LOC132345003, ENSBTAP00000061214, ENSBTAP00000061247, LOC132343467, ATP5ME, ATP5F1C, ENSBTAP00000064872, ENSBTAP00000066375, LOC101906916, ATP5PD, LOC781809, ENSBTAP00000069842, ATP5MF, ENSBTAP00000070033, LOC132343201
Mitochondrial proton-transporting ATP synthase complex: ATP5F1D, ATP5F1A, ATP5MC3, ATP5MC2, ATP5IF1, ATP5PB, ATP5MG, ATP5MD, ATP5F1B, ATP5PO, ATP5MC1, ATP5PF, ATP5MPL, LOC101907000, ATP5F1E, ATP8, ATP6, ATP5ME-2, ENSBTAP00000057922, LOC132343467, ATP5ME, ATP5F1C, ENSBTAP00000064872, ENSBTAP00000066375, LOC101906916, ATP5PD, ATP5MF
Mitochondrial proton-transporting ATP synthase complex: ATP5F1D, ATP5F1A, ATP5PB, ATP5MG, ATP5MD, ATP5F1B, ATP5MC1, ATP5PF, ATP5MPL, ATP5F1E, ATP8, ATP6, ATP5ME-2, ENSBTAP00000057922, LOC132343467, ATP5ME, ATP5PD, ATP5MF
ATP synthesis, and ATP synthase, F0 complex, subunit B: ATP5F1D, ATP5F1A, ATP5PB, ATP5MD, ATP5F1B, ATP5MPL, ATP5F1E, ATP8, ATP6, ATP5ME-2, ATP5MF
Cristae formation, and ATP synthase subunit ATP5MJ, mitochondrial: ATP5F1D, ATP5F1A, ATP5PB, ATP5MPL, ATP5ME-2, ATP5MF
Mitochondrial proton-transporting ATP synthase complex, coupling factor F(o): ATP5MG, ATP5MC1, ATP5PF, ATP5ME, ATP5PD
ATP synthase, F0 complex, subunit C, DCCD-binding site, and ATP synthase, F0 complex, subunit A: ATP5MC3, ATP5MC2, ATP5F1C, ENSBTAP00000064872, LOC101906916
Mixed, incl. ATP synthase subunit ATP5MJ, mitochondrial, and ATP synthase, F1 complex, epsilon subunit, mitochondrial: E1BAB3_BOVIN, ENSBTAP00000057084, LOC132345003, ENSBTAP00000061214, ENSBTAP00000069842, ENSBTAP00000070033
Cytochrome complex assembly, and Respiratory chain complex II assembly: ATPAF1, COX14, BCS1L, COX18, COX11, ATPAF2, TACO1, UQCC3, HIGD2A, SCO2, OXA1L, COA5, COX19, SDHAF2, COX10, COX16, SDHAF3, LYRM1, COA3, MSS51, TTC19, ETFRF1, SDHAF4, SMIM20, LYRM7, LYRM9, SDHAF1, PET100, DMAC1, LYRM2, PET117, SURF1, COA6, UQCC1, COX20, SCO1, COX15
Respiratory chain complex IV assembly: COX14, COX11, TACO1, HIGD2A, SCO2, COA5, COX19, COX10, COX16, COA3, MSS51, SMIM20, PET100, PET117, SURF1, COA6, SCO1, COX15
Respiratory chain complex IV assembly: COX11, SCO2, COA5, COX19, COX10, PET100, PET117, SURF1, COA6, SCO1, COX15
Heme a metabolic process, and Surfeit locus 1/4: COX11, SCO2, COX10, SURF1, COX15
Cytoplasmic ribosomal proteins, and Cytoplasmic side of rough endoplasmic reticulum membrane: RPS17, RPL14, RPL19, RPS28, RPS3, RPL37, RPL4, RPL27A, RPS9, UBA52, RPS2, RPS29-2, RPL7A, RPL26, RPL24, RPS11, RPL32, RPS10, RPL18A, RPS5, RPL27, RPL29, RPS20, RPS15, RPS21, FAU, RPL11, RPL28, RPL8, RPL38, RPL13A, RPL6, RPL13, RPLP0, RPL35A-2, RPS26, RPS16-2, RPL31, RPS8, RPL3, RPS14, RPS24, RPL37A, RPS18, RPS7, RPL34, RPS29, ENSBTAP00000065234, RPL18, ENSBTAP00000070171, RPL35, RPL5, RPSA
Complex 1 LYR protein domain, and Respiratory chain complex II assembly: ATPAF1, BCS1L, ATPAF2, UQCC3, SDHAF2, SDHAF3, LYRM1, TTC19, ETFRF1, SDHAF4, LYRM7, LYRM9, SDHAF1, LYRM2, UQCC1
Respiratory chain complex II assembly, and Complex 1 LYR protein domain: SDHAF2, SDHAF3, LYRM1, ETFRF1, SDHAF4, LYRM9, SDHAF1, LYRM2
Cytoplasmic ribosomal proteins, and Polysomal ribosome: RPS17, RPL14, RPL19, RPS28, RPS3, RPL4, RPS9, UBA52, RPS2, RPS29-2, RPL7A, RPL26, RPL24, RPS11, RPL32, RPS10, RPL18A, RPS5, RPL27, RPL29, RPS20, RPS15, RPS21, FAU, RPL11, RPL28, RPL8, RPL38, RPL13A, RPL6, RPL13, RPLP0, RPL35A-2, RPS26, RPS16-2, RPL31, RPS8, RPL3, RPS14, RPS24, RPL37A, RPS18, RPS7, RPL34, RPL18, ENSBTAP00000070171, RPL35, RPSA
Respiratory chain complex III assembly: BCS1L, UQCC3, TTC19, LYRM7, UQCC1
Cytoplasmic ribosomal proteins, and Translation protein SH3-like domain superfamily: RPS17, RPL14, RPL19, RPS28, RPL4, RPS9, UBA52, RPL7A, RPL26, RPL24, RPL32, RPS10, RPL18A, RPL27, RPL29, RPL11, RPL28, RPL8, RPL38, RPL13A, RPL6, RPL13, RPLP0, RPL35A-2, RPL31, RPS8, RPL3, RPS24, RPL37A, RPL34, RPL18, ENSBTAP00000070171, RPL35
ATP transmembrane transporter activity, and Very large inducible GTPASE (VLIG)-type guanine nucleotide-binding (G) domain: SLC25A41, LOC101903126, LOC615258, LOC530689, ASTE1, ENSBTAP00000070535
Protein import into mitochondrial matrix, and Mitochondrial outer membrane translocase complex: TOMM20, TIMM8B, COA7, COX17, TIMM10B, TOMM7, MTX2, TIMM22, TOMM6, PAM16, TIMM21, TOMM22, GRPEL1, TIMM23, MTX3, TIMM13, TOMM70, CHCHD4, CTXN1, GFER, TIMM17B, GRPEL2, TIMM8A, TIMM50, DNAJC19, TOMM40, TIMM10, ATP23, DNAJC15, E1BCK8_BOVIN, TOMM5, LOC613444, TOMM40L, TIMM17A, TIMM29, TOMM7-2, MTX1, TIMM9, C22H3orf18, LOC512673, ENSBTAP00000064624, ENSBTAP00000064732, ENSBTAP00000065575, ENSBTAP00000066974, TOMM20L, ENSBTAP00000067845, AGK, CCDC58, LOC112442403, SAMM50
TIM23 mitochondrial import inner membrane translocase complex, and Tim10-like: TIMM8B, COA7, COX17, TIMM10B, TIMM22, PAM16, TIMM21, GRPEL1, TIMM23, TIMM13, CHCHD4, CTXN1, GFER, TIMM17B, GRPEL2, TIMM8A, TIMM50, DNAJC19, TIMM10, ATP23, DNAJC15, E1BCK8_BOVIN, TIMM17A, TIMM29, TIMM9, ENSBTAP00000067845, AGK, CCDC58
Cytoplasmic ribosomal proteins, and Ribosomal protein S30: RPS17, RPL14, RPL19, RPS28, RPL4, RPS9, UBA52, RPL7A, RPL26, RPL24, RPL32, RPS10, RPL27, RPL29, RPL11, RPL8, RPL13A, RPL6, RPL13, RPLP0, RPL31, RPS8, RPL3, RPS24, RPL34, RPL18, ENSBTAP00000070171, RPL35
TIM23 mitochondrial import inner membrane translocase complex, and Tim10-like: TIMM8B, TIMM10B, TIMM22, PAM16, TIMM21, GRPEL1, TIMM23, TIMM13, CTXN1, TIMM17B, GRPEL2, TIMM8A, TIMM50, DNAJC19, TIMM10, DNAJC15, E1BCK8_BOVIN, TIMM17A, TIMM29, TIMM9, ENSBTAP00000067845, AGK, CCDC58
TIM23 mitochondrial import inner membrane translocase complex: PAM16, TIMM21, GRPEL1, TIMM23, CTXN1, TIMM17B, GRPEL2, TIMM50, DNAJC19, DNAJC15, TIMM17A
TIM23 mitochondrial import inner membrane translocase complex: PAM16, TIMM21, TIMM23, CTXN1, TIMM17B, TIMM50
Cytoplasmic ribosomal proteins, and Ribosomal protein L27e: RPL14, RPL4, RPL26, RPL24, RPL32, RPS10, RPL27, RPL29, RPL11, RPL13A, RPL6, RPLP0, RPL31, RPL34, RPL18, RPL35
TIM22 mitochondrial import inner membrane insertion complex: TIMM10B, TIMM22, TIMM10, TIMM29, TIMM9, AGK
Cytoplasmic ribosomal proteins, and Ribosomal protein L27e: RPL14, RPL24, RPL32, RPS10, RPL27, RPL29, RPL13A, RPLP0, RPL31, RPL18, RPL35
Cysteine alpha-hairpin motif superfamily, and ERV/ALR sulfhydryl oxidase domain: COA7, COX17, CHCHD4, GFER, ATP23
Mixed, incl. Ribosomal protein L27e, and Plectin/S10, N-terminal: RPL14, RPL24, RPS10, RPL27, RPL29
Mitochondrial outer membrane translocase complex: TOMM20, TOMM7, MTX2, TOMM6, TOMM22, MTX3, TOMM70, TOMM40, TOMM5, TOMM40L, TOMM7-2, MTX1, LOC512673, ENSBTAP00000064624, ENSBTAP00000065575, ENSBTAP00000066974, TOMM20L, SAMM50
Mitochondrial outer membrane translocase complex: TOMM20, TOMM7, MTX2, TOMM6, TOMM22, MTX3, TOMM70, TOMM40, TOMM5, TOMM40L, TOMM7-2, MTX1, SAMM50
PINK1-PRKN Mediated Mitophagy: TOMM6, TOMM22, TOMM70, TOMM5, TOMM7-2
SAM complex: MTX2, MTX3, TOMM40L, MTX1, SAMM50
Mitochondrial protein processing, and Prohibitin: PMPCA, PMPCB, MIPEP, STOML2, AFG3L2, SPG7, PITRM1, LOC532875, ENSBTAP00000058907, PHB, PHB2, ENSBTAP00000071531, ENSBTAP00000071950
Peptidase M41, FtsH extracellular, and Prohibitin: STOML2, AFG3L2, SPG7, LOC532875, PHB, PHB2
